Respiration in Klebsiella sp OBRC7
Subsystem of AGORA2 Klebsiella sp OBRC7, a genome-scale metabolic model of Klebsiella sp OBRC7, version 2.01. It holds 24 reactions and 13 genes.
Reactions are grouped by the subsystem they have in other AGORA2 strains.

reaction | equation | compartment | EC | gene rule | PMID
ATP synthase (four protons for one ATP), periplasmatic | ADP [cytoplasm] + 4 H+ [periplasm] + phosphate [cytoplasm] -> ATP [cytoplasm] + H2O [cytoplasm] + 3 H+ [cytoplasm] | several | - | - | -
cytochrome oxidase bd (ubiquinol-8: 2 protons), periplasmatic | 2 H+ [cytoplasm] + 0.5 O2 [cytoplasm] + Ubiquinol-8 [cytoplasm] -> H2O [cytoplasm] + 2 H+ [periplasm] + Ubiquinone-8 [cytoplasm] | several | - | - | -
formate dehydrogenase (quinone-8: 2 protons), periplasmatic | Formate [cytoplasm] + 3 H+ [cytoplasm] + Ubiquinone-8 [cytoplasm] -> CO2 [cytoplasm] + 2 H+ [periplasm] + Ubiquinol-8 [cytoplasm] | several | - | - | -
FMNH2-dependent monooxygenase | Reduced FMN + Isethionic acid + O2 -> FMN + glycolaldehyde + H2O + H+ + Sulfite | cytoplasm | 1.14.14.5 | HMPREF1144_RS00170 | -
FMNH2-dependent monooxygenase (methanesulfonate) | Reduced FMN + methanesulfonate + O2 -> formaldehyde + FMN + H2O + H+ + Sulfite | cytoplasm | 1.14.14.34, 1.14.14.5, 1.14.14. | HMPREF1144_RS00170 | -
FMNH2-dependent monooxygenase (ethanesulfonate) | ethanesulfonate + Reduced FMN + O2 -> Acetaldehyde + FMN + H2O + H+ + Sulfite | cytoplasm | - | HMPREF1144_RS00170 | -
FMNH2-dependent monooxygenase (butanesulfonate) | butanesulfonate + Reduced FMN + O2 -> Butanal + FMN + H2O + H+ + Sulfite | cytoplasm | 1.14.14.5 | HMPREF1144_RS00170 | -
FMN-dependent monooxygenase (hexanesulfonate) | Reduced FMN + hexanesulfonate + O2 -> FMN + H2O + H+ + hexanal + Sulfite | cytoplasm | - | HMPREF1144_RS00170 | -
FMNH2-dependent monooxygenase (sulfoacetate) | Reduced FMN + O2 + sulfoacetate -> FMN + glyoxylate + H2O + H+ + Sulfite | cytoplasm | - | HMPREF1144_RS00170 | -
frdo | Reduced ferredoxin + NADP+ -> Oxidized ferredoxin + H+ + NADPH | cytoplasm | 1.18.1.2 | HMPREF1144_RS10545 | -
hydrogenase (ubiquinone-8: 2 protons), periplasmatic | Hydrogen [cytoplasm] + 2 H+ [cytoplasm] + Ubiquinone-8 [cytoplasm] -> 2 H+ [periplasm] + Ubiquinol-8 [cytoplasm] | several | - | - | -
NADH dehydrogenase (ubiquinone-8 ) | H+ + NADH + Ubiquinone-8 -> NAD+ + Ubiquinol-8 | cytoplasm | 1.6.5.3 | HMPREF1144_RS15970 or HMPREF1144_RS16835 | -
NADH dehydrogenase (ubiquinone-8 & 3.5 protons), periplasmatic | 4.5 H+ [cytoplasm] + NADH [cytoplasm] + Ubiquinone-8 [cytoplasm] -> 3.5 H+ [periplasm] + NAD+ [cytoplasm] + Ubiquinol-8 [cytoplasm] | several | - | - | -
Nitrate reductase (Ubiquinol-8), periplasmatic | 2 H+ [cytoplasm] + Nitrate [cytoplasm] + Ubiquinol-8 [cytoplasm] -> H2O [cytoplasm] + 2 H+ [periplasm] + Nitrite [cytoplasm] + Ubiquinone-8 [cytoplasm] | several | - | - | -
nitrite Reductase (NADH) | 5 H+ + 3 NADH + Nitrite -> 2 H2O + 3 NAD+ + Ammonium | cytoplasm | 1.7.1.15 | HMPREF1144_RS29015 and (HMPREF1144_RS05570 or HMPREF1144_RS29010) and HMPREF1144_RS05575 | -
Nitrite reductase (NADP) | 5 H+ + 3 NADPH + Nitrite -> 2 H2O + 3 NADP+ + Ammonium | cytoplasm | 1.7.1.4 | HMPREF1144_RS05570 or HMPREF1144_RS29010 or HMPREF1144_RS29015 | -
cytochrome oxidase bd (menaquinol-8: 2 protons), periplasmatic | 2 H+ [cytoplasm] + Menaquinol 8 [cytoplasm] + 0.5 O2 [cytoplasm] -> H2O [cytoplasm] + 2 H+ [periplasm] + Menaquinone 8 [cytoplasm] | several | - | - | -
NADH dehydrogenase (menaquinone-8 & 0 protons) | H+ + Menaquinone 8 + NADH -> Menaquinol 8 + NAD+ | cytoplasm | 1.6.5.3 | HMPREF1144_RS16835 or HMPREF1144_RS15970 | -
Dimethyl sulfoxide reductase (Menaquinol 8) | Dimethyl sulfoxide + Menaquinol 8 -> Dimethyl sulfide + H2O + Menaquinone 8 | cytoplasm | 1.8.5.3 | (HMPREF1144_RS15095 or HMPREF1144_RS28315) and HMPREF1144_RS15105 and (HMPREF1144_RS15100 or HMPREF1144_RS28320) | -
Nitrate reductase (Menaquinol-8), periplasmatic | 2 H+ [cytoplasm] + Menaquinol 8 [cytoplasm] + Nitrate [cytoplasm] -> H2O [cytoplasm] + 2 H+ [periplasm] + Menaquinone 8 [cytoplasm] + Nitrite [cytoplasm] | several | - | - | -
Trimethylamine N-oxide reductase (menaquinol 8) | H+ + Menaquinol 8 + Trimethylamine N-oxide -> H2O + Menaquinone 8 + trimethylamine | cytoplasm | 1.6.6.9 | (HMPREF1144_RS28320 or HMPREF1144_RS15100) and HMPREF1144_RS15105 and (HMPREF1144_RS15095 or HMPREF1144_RS28315) | -
Dimethyl sulfoxide reductase (Demethylmenaquinol 8) | 2-Demethylmenaquinol 8 + Dimethyl sulfoxide -> 2-Demethylmenaquinone 8 + Dimethyl sulfide + H2O | cytoplasm | 1.8.5.3 | (HMPREF1144_RS28320 or HMPREF1144_RS15100) and HMPREF1144_RS15105 and (HMPREF1144_RS28315 or HMPREF1144_RS15095) | -
NADH dehydrogenase (demethylmenaquinone-8 & 0 protons) | 2-Demethylmenaquinone 8 + H+ + NADH -> 2-Demethylmenaquinol 8 + NAD+ | cytoplasm | 1.6.5.3 | HMPREF1144_RS15970 or HMPREF1144_RS16835 | -
Trimethylamine N-oxide reductase (demethylmenaquinol 8) | 2-Demethylmenaquinol 8 + H+ + Trimethylamine N-oxide -> 2-Demethylmenaquinone 8 + H2O + trimethylamine | cytoplasm | 1.6.6.9 | HMPREF1144_RS15105 and (HMPREF1144_RS15100 or HMPREF1144_RS28320) and (HMPREF1144_RS28315 or HMPREF1144_RS15095) | -

Genes: HMPREF1144_RS15095, HMPREF1144_RS28315, HMPREF1144_RS15105, HMPREF1144_RS15100, HMPREF1144_RS28320, HMPREF1144_RS00170, HMPREF1144_RS10545, HMPREF1144_RS16835, HMPREF1144_RS15970, HMPREF1144_RS29015, HMPREF1144_RS05570, HMPREF1144_RS29010, HMPREF1144_RS05575